Protoporphyrin-IX biosynthesis in Microbispora rosea

Class: Porphyrin-containing compound metabolism. Proteins placed by automatic annotation (unreviewed entries).

Sub-pathway: 5-aminolevulinate from L-glutamyl-tRNA(Glu)
Step 1 of 2: glutamyl-tRNA reductase (EC 1.2.1.70). Genes: hemA (SAMN05421833_12647, A0A1N7G5V4)
  (S)-4-amino-5-oxopentanoate + tRNA(Glu) + NADP(+) = L-glutamyl-tRNA(Glu) + NADPH + H(+) [RHEA:12344]
Step 2 of 2: glutamate-1-semialdehyde 2,1-aminomutase (EC 5.4.3.8). Genes: hemL (SAMN05421833_12642, A0A1N7G5D5)
  (S)-4-amino-5-oxopentanoate = 5-aminolevulinate [RHEA:14265]

Sub-pathway: coproporphyrinogen-III from 5-aminolevulinate
Step 1 of 4: porphobilinogen synthase (EC 4.2.1.24). Genes: SAMN05421833_12644 (A0A1N7G5J1)
  2 5-aminolevulinate = porphobilinogen + 2 H2O + H(+) [RHEA:24064]
Step 4 of 4: uroporphyrinogen decarboxylase (EC 4.1.1.37). Genes: hemE (SAMN05421833_107151, A0A1N6ZI28)
  uroporphyrinogen III + 4 H(+) = coproporphyrinogen III + 4 CO2 [RHEA:19865]
